Peptidoglycan biosynthesis I

Organism: Hordeum vulgare
Source: Plant Reactome R-HVU-1119436

Inferred computationally, by protein orthology, from the curated rice pathway; names of forms and residue numbers follow that pathway's proteins.

Parent pathway: Carbohydrate metabolism

Steps, following the curated links (steps without a link are placed after those that make their inputs):

Step 1: UDP-N-acetylmuramoylalanine--D-glutamate ligase
UDP-N-acetylmuramoyl-L-alanine + D-Glu + ATP → UDP-N-acetylmuramoyl-L-alanyl-D-glutamate + Pi + ADP
Compartment: cytosol
Catalysed by: LOC123438230, UDP-N-acetylmuramoylalanine-D-glutamate ligase activity (EC 6.3.2.9)
Where:
  D-Glu = D-glutamic acid
  UDP-N-acetylmuramoyl-L-alanyl-D-glutamate = UDP-N-acetylmuramoyl-L-alanyl-D-glutamic acid
Followed by: step 2

Step 2: UDP-N-acetylmuramoylalanyl-D-glutamate--2,6-diaminopimelate ligase
UDP-N-acetylmuramoyl-L-alanyl-D-glutamate + meso-diaminopimelate + ATP → UDP-N-acetylmuramoyl-L-alanyl-D-glutamyl-meso-2,6-diaminoheptanedioate + Pi + ADP
Compartment: cytosol
Catalysed by: LOC123438230, UDP-N-acetylmuramoylalanine-D-glutamate ligase activity (EC 6.3.2.9)
Where:
  meso-diaminopimelate = meso-2,6-diaminopimelic acid
  UDP-N-acetylmuramoyl-L-alanyl-D-glutamyl-meso-2,6-diaminoheptanedioate = UDP-N-acetylmuramoyl-L-alanyl-D-gamma-glutamyl-meso-2,6-diaminoheptanedioic acid
Followed by: step 4

Step 3: D-alanine--D-alanine ligase
2 D-Ala [cytosol] + ATP [cytosol] → D-alanyl-D-alanine [cytoplasm] + Pi [cytosol] + ADP [cytosol]
Catalysed by: D-alanine--D-alanine ligase [cytosol], D-alanine-D-alanine ligase activity (EC 6.3.2.4)
Where:
  D-Ala = D-alanine
  D-alanine--D-alanine ligase = any of LOC123443117, HORVU.MOREX.r3.2HG0109400
Followed by: step 4

Step 4: UDP-N-acetylmuramoylalanyl-D-glutamyl-2,6-diaminopimelate--D-alanyl- D-alanine ligase
UDP-N-acetylmuramoyl-L-alanyl-D-glutamyl-meso-2,6-diaminoheptanedioate [cytosol] + D-alanyl-D-alanine [cytoplasm] + ATP [cytosol] → a UDP-N-acetylmuramoyl-pentapeptide [cytosol] + Pi [cytosol] + ADP [cytosol]
Catalysed by: LOC123438230 [cytosol], UDP-N-acetylmuramoylalanine-D-glutamate ligase activity (EC 6.3.2.9)

Step 5: UDP-N-acetylglucosamine 1-carboxyvinyltransferase
UDP-GlcNAc + PEP → UDP-GlcNAc-enolpyruvate + Pi
Compartment: cytosol
Catalysed by: Homologues of UDP-N-acetylglucosamine transferase subunit ALG13 (LOC_OS02G26814.1), UDP-N-acetylglucosamine 1-carboxyvinyltransferase activity (EC 2.5.1.7)
Where:
  UDP-GlcNAc = UDP-N-acetyl-alpha-D-glucosamine(2-)
  PEP = phosphonatoenolpyruvate
  UDP-GlcNAc-enolpyruvate = UDP-N-acetyl-3-O-(1-carboxyvinyl)-D-glucosamine
  Homologues of UDP-N-acetylglucosamine transferase subunit ALG13 (LOC_OS02G26814.1) = any of LOC123426428, LOC123449574

Participating genes (5): HORVU.MOREX.r3.2HG0109400, LOC123426428, LOC123438230, LOC123443117, LOC123449574